A KEGG organism pathway
Organism: Hydrogenimonas sp. MAG (Prokaryotes > Bacteria > Campylobacterota > Hydrogenimonas)
Derived from the reference map by orthology, which does not show that the pathway is active here.

## Reaction sequence 1
1) L-Aspartate => 4-Phospho-L-aspartate. ATP + L-Aspartate <=> ADP + 4-Phospho-L-aspartate (R00480, EC 2.7.2.4). Catalysed by aspartate kinase: NNO_0747.
2) 4-Phospho-L-aspartate => L-Aspartate 4-semialdehyde. L-Aspartate 4-semialdehyde + Orthophosphate + NADP+ <=> 4-Phospho-L-aspartate + NADPH + H+ (R02291, EC 1.2.1.11). Catalysed by aspartate-semialdehyde dehydrogenase: NNO_1666.
3) L-Aspartate 4-semialdehyde => (2S,4S)-4-Hydroxy-2,3,4,5-tetrahydrodipicolinate. L-Aspartate 4-semialdehyde + Pyruvate <=> (2S,4S)-4-Hydroxy-2,3,4,5-tetrahydrodipicolinate + H2O (R10147, EC 4.3.3.7). Catalysed by 4-hydroxy-tetrahydrodipicolinate synthase: NNO_1098.
4) (2S,4S)-4-Hydroxy-2,3,4,5-tetrahydrodipicolinate => 2,3,4,5-Tetrahydrodipicolinate. 2,3,4,5-Tetrahydrodipicolinate + NAD+ + H2O <=> (2S,4S)-4-Hydroxy-2,3,4,5-tetrahydrodipicolinate + NADH + H+ (R04198, EC 1.17.1.8). Catalysed by 4-hydroxy-tetrahydrodipicolinate reductase: NNO_0237. Alternatively: 2,3,4,5-Tetrahydrodipicolinate + NADP+ + H2O <=> (2S,4S)-4-Hydroxy-2,3,4,5-tetrahydrodipicolinate + NADPH + H+ (R04199, EC 1.17.1.8). Catalysed by 4-hydroxy-tetrahydrodipicolinate reductase: NNO_0237.
5) 2,3,4,5-Tetrahydrodipicolinate => N-Succinyl-2-L-amino-6-oxoheptanedioate. Succinyl-CoA + 2,3,4,5-Tetrahydrodipicolinate + H2O <=> CoA + N-Succinyl-2-L-amino-6-oxoheptanedioate (R04365, EC 2.3.1.117). Catalysed by 2,3,4,5-tetrahydropyridine-2,6-dicarboxylate N-succinyltransferase: NNO_1150.
6) N-Succinyl-2-L-amino-6-oxoheptanedioate <=> N-Succinyl-LL-2,6-diaminoheptanedioate. N-Succinyl-LL-2,6-diaminoheptanedioate + 2-Oxoglutarate <=> N-Succinyl-2-L-amino-6-oxoheptanedioate + L-Glutamate (R04475, EC 2.6.1.17). Catalysed by acetylornithine/N-succinyldiaminopimelate aminotransferase: NNO_0857.
7) N-Succinyl-LL-2,6-diaminoheptanedioate => LL-2,6-Diaminoheptanedioate. N-Succinyl-LL-2,6-diaminoheptanedioate + H2O <=> Succinate + LL-2,6-Diaminoheptanedioate (R02734, EC 3.5.1.18). Catalysed by succinyl-diaminopimelate desuccinylase: NNO_1626.
8) LL-2,6-Diaminoheptanedioate <=> meso-2,6-Diaminoheptanedioate (R02735, EC 5.1.1.7). Catalysed by diaminopimelate epimerase: NNO_2110.
9) meso-2,6-Diaminoheptanedioate => L-Lysine. meso-2,6-Diaminoheptanedioate <=> L-Lysine + CO2 (R00451, EC 4.1.1.20). Catalysed by diaminopimelate decarboxylase: NNO_1782.

## Further reactions
meso-2,6-Diaminoheptanedioate => UDP-N-acetylmuramoyl-L-alanyl-gamma-D-glutamyl-meso-2,6-diaminopimelate. ATP + UDP-N-acetylmuramoyl-L-alanyl-D-glutamate + meso-2,6-Diaminoheptanedioate <=> ADP + Orthophosphate + UDP-N-acetylmuramoyl-L-alanyl-gamma-D-glutamyl-meso-2,6-diaminopimelate (R02788, EC 6.3.2.13). Catalysed by UDP-N-acetylmuramoyl-L-alanyl-D-glutamate--2,6-diaminopimelate ligase: NNO_2011.
UDP-N-acetylmuramoyl-L-alanyl-gamma-D-glutamyl-meso-2,6-diaminopimelate => UDP-N-acetylmuramoyl-L-alanyl-D-glutamyl-6-carboxy-L-lysyl-D-alanyl-D-alanine. ATP + UDP-N-acetylmuramoyl-L-alanyl-gamma-D-glutamyl-meso-2,6-diaminopimelate + D-Alanyl-D-alanine <=> ADP + Orthophosphate + UDP-N-acetylmuramoyl-L-alanyl-D-glutamyl-6-carboxy-L-lysyl-D-alanyl-D-alanine (R04617, EC 6.3.2.10). Catalysed by UDP-N-acetylmuramoyl-tripeptide--D-alanyl-D-alanine ligase: NNO_1085.
L-Homoserine <=> L-Aspartate 4-semialdehyde. L-Homoserine + NAD+ <=> L-Aspartate 4-semialdehyde + NADH + H+ (R01773, EC 1.1.1.3). Catalysed by homoserine dehydrogenase: NNO_0230.
L-Homoserine <=> L-Aspartate 4-semialdehyde. L-Homoserine + NADP+ <=> L-Aspartate 4-semialdehyde + NADPH + H+ (R01775, EC 1.1.1.3). Catalysed by homoserine dehydrogenase: NNO_0230.

The pathway described above: Lysine biosynthesis - Hydrogenimonas sp. MAG
KEGG pathway hyo00300
Class: Metabolism > Amino acid metabolism

## Modules complete in this genome
Lysine biosynthesis, succinyl-DAP pathway, aspartate => lysine (M00016)
